Glycerophospholipid metabolism in Lwoffella lincolnii

Class: Membrane lipid metabolism. Proteins placed by automatic annotation (unreviewed entries).

Member: glycerol-3-phosphate dehydrogenase [NAD(P)(+)] (EC 1.1.1.94); glycerol-3-phosphate dehydrogenase (NAD(+)) (EC 1.1.1.8). Genes: gpsA (B0682_00355, A0A1T0CK36)
  sn-glycerol 3-phosphate + NAD(+) = dihydroxyacetone phosphate + NADH + H(+) [RHEA:11092]
  sn-glycerol 3-phosphate + NADP(+) = dihydroxyacetone phosphate + NADPH + H(+) [RHEA:11096]
